Glyoxylate Metabolism in Streptomyces caatingaensis CMAA 1322
Subsystem of EMBL GEMs Streptomyces caatingaensis CMAA 1322, a genome-scale metabolic model of Streptomyces caatingaensis CMAA 1322. It holds 3 reactions and 3 genes.
The model file names no subsystems; reactions are grouped by the subsystem or pathway that their identifiers have in BiGG, VMH, KEGG or MetaCyc, so a group may be only a fragment of its pathway.

1. Glyoxalate carboligase, EC 4.1.1.47
   2 Glyoxylate + H+ -> 2-Hydroxy-3-oxopropanoate + CO2  (cytosol)
   Genes: WP_078870870.1

2. Glycerate kinase, EC 2.7.1.31
   ATP + (R)-Glycerate -> 3-Phospho-D-glycerate + ADP + H+  (cytosol)
   Genes: WP_049714264.1

3. Glycolate dehydrogenase (NAD), EC 1.1.1.79
   Glyoxylate + H+ + NADH -> Glycolate + NAD+  (cytosol)
   Genes: WP_049718475.1

Genes: WP_078870870.1, WP_049714264.1, WP_049718475.1